pyrimidine deoxyribonucleosides salvage

Organism: Triticum urartu
Source: WheataCyc enzyme list, placed on PMN pathways by enzyme name (computationally predicted pathway/genome database)

Steps:
1. H+ + H2O + 2'-deoxycytidine => 2'-deoxyuridine + ammonium (EC 3.5.4.5; CYTIDEAM-RXN)
   no enzyme is linked to this step in the database
2. 2'-deoxyuridine + ATP => H+ + dUMP + ADP (EC 2.7.1.145, 2.7.1.21; DURIDKI-RXN)
   no enzyme is linked to this step in the database
3. a 5,10-methylenetetrahydrofolate + dUMP => dTMP + a 7,8-dihydrofolate (EC 2.1.1.45; THYMIDYLATESYN-RXN)
   enzyme: thymidylate synthase, encoded by TuG1812G0200005635.01
4. thymidine + ATP => H+ + dTMP + ADP (EC 2.7.1.145, 2.7.1.21; THYKI-RXN)
   enzyme: thymidine kinase, encoded by TuG1812G0100004141.01, TuG1812G0200002858.01
5. 2'-deoxycytidine + a nucleoside triphosphate => dCMP + a nucleoside diphosphate + H+ (EC 2.7.1.74; DEOXYCYTIDINE-KINASE-RXN)
   enzyme: 2'-deoxycytidine kinase, encoded by TuG1812G0300004181.01, TuG1812G0100003084.01
   follows step 1

Genes (5): TuG1812G0200005635.01, TuG1812G0100004141.01, TuG1812G0200002858.01, TuG1812G0300004181.01, TuG1812G0100003084.01

Identifier: PWY-7199
Pathway class: Pyrimidine Nucleotide Salvage
Part of: superpathway of pyrimidine deoxyribonucleoside salvage
Linked pathways: dTMP -> pyrimidine deoxyribonucleotide phosphorylation; dCMP -> pyrimidine deoxyribonucleotide phosphorylation
Evidence in the reference record: computational

Summary (from the reference record of this pathway):
General Background Deoxyribonucleotides are synthesised de novo at the diphosphate level through reduction of the 2’-hydroxyl group of the corresponding ribonucleotides (see pyrimidine deoxyribonucleotides de novo biosynthesis I). This reduction is mediated by the key enzyme ribonucleoside-diphosphate reductase. The de novo synthesis of ribonucleotides is very expensive, and organisms have adapted to salvage potential precursors from their environment. Since nucleotides can not be imported into the cell due to the negative charge of the phosphate groups, salvage is limited to free bases and nucleosides. Salvage is very important for many types of organisms and cells. It has been shown that in quiescent or terminally differentiated mammalian cells, resting in the G0 phase, ribonucleotide reductase is not produced due to a block during transcription and the cells rely on salvage for deoxyribonucleotides for DNA repair [PMID 3044582, 1696835]. Similarly, the salvage pathway is the sole provider of deoxyribonucleotides to be used in DNA repair or mitochondrial DNA replication in G1 cells. Studies with the plant Arabidopsis thaliana showed that uracil salvage is necessary for early development [PMID 19563437] and that uridine salvage plays a crucial role in photoassimilate allocation and partioning [PMID 21828290]. The deoxyribonucleosides enter through the cell membrane by facilitated diffusion via a low affinity, high capacity, non-concentrative nucleoside carrier protein with a wide specificity, possessed by almost all animal cells [PMID 3048401]. The next step in the salvage pathway is the phosphorylation of the nucleosides to monophosphates. Once phosphorylation occurs, the nucleotides are trapped intracellularly due to their negative charge. About This Pathway Deoxyribonucleoside kinases salvage deoxyribonucleosides by phosphorylating them at the 5' position. The key enzymes in the salvage of pyrimidine deoxyribonucleosides are thymidine kinase (EC 2.7.1.21) (which also phosphorylates deoxyuridine) and deoxycytidine kinase (EC 2.7.1.74). This salvage pathway is well characterized in bacteria [PMID 402352], mammals [PMID 7494863], and plants [PMID 22897443]. Mammalian cells contain both of these kinases. In humans deoxycytidine kinase is encoded by the DCK gene, while two isozymes, encoded by TK1 and TK2, catalyze thymidine kinase activity [PMID 6281270, 8380161]. Arabidopsis thaliana posseses two thymidine kinase genes (TK1a and TK1b), and a broad substrate range deoxynucleoside kinase encoded by a single DNK gene that can phosphorylate both 2'-deoxyuridine and 2'-deoxycytidine [PMID 22897443]. Most eubacteria also employ this salvage pathway. However, some organisms, including Escherichia coli and Salmonella enterica enterica serovar Typhi, lack the enzyme that phosphorylates deoxycytidine. The yeast Saccharomyces cerevisiae does not have any deoxyribonucleoside kinases, and thus does not possess this pathway. In addition to these two kinases, the pathway also shows how 2'-deoxycytidine can be salvaged for the synthesis of deoxythymidine nucleotides. This is enabled by deamination to 2'-deoxyuridine, followed by phosphorylation by thymidine kinase to form dUMP. The latter can be converted directly to dTMP by the action of thymidylate synthase (EC 2.1.1.45).
